# Fructose and mannose metabolism - Antrostomus carolinensis (chuck-will's-widow)
KEGG pathway acar00051
Organism: Antrostomus carolinensis (chuck-will's-widow) (Eukaryotes > Animals > Birds > other Neoaves)
Genes are placed on KEGG's reference pathway by orthology. The organism may not use every step.
Only part of this genome's gene assignments is listed here.
Class: Metabolism > Carbohydrate metabolism

GDP-L-Fuc biosynthesis, GDP-Man => GDP-L-Fuc (module M01016, complete in this genome):
Step 1: GDP-mannose => GDP-4-dehydro-6-deoxy-D-mannose. GDP-mannose <=> GDP-4-dehydro-6-deoxy-D-mannose + H2O (R00888, EC 4.2.1.47). Catalysed by GDPmannose 4,6-dehydratase: GMDS (104525003).
Step 2: GDP-4-dehydro-6-deoxy-D-mannose => GDP-L-fucose. GDP-L-fucose + NADP+ <=> GDP-4-dehydro-6-deoxy-D-mannose + NADPH + H+ (R05692, EC 1.1.1.271). Catalysed by GDP-L-fucose synthase: GFUS (104524195).

GDP-Man biosynthesis, Man => GDP-Man (module M01015, partly present):
Step 1: D-Mannose => D-Mannose 6-phosphate. ATP + D-Mannose <=> ADP + D-Mannose 6-phosphate (R01326, EC 2.7.1.1). Catalysed by hexokinase: 104524158, HKDC1 (104528495), HK1 (104529267).
Step 2: D-Mannose 6-phosphate <=> D-Mannose 1-phosphate (R01818, EC 5.4.2.8). Catalysed by phosphomannomutase: PMM1 (104522768), PMM2 (104525980).
Step 3: D-Mannose 1-phosphate => GDP-mannose. Reaction R00885.

Further reactions:
* D-Fructose 6-phosphate <=> D-Mannose 6-phosphate. D-Mannose 6-phosphate <=> D-Fructose 6-phosphate (R00772, EC 5.3.1.8). Catalysed by mannose-6-phosphate isomerase: MPI (104528406).
* D-Fructose => D-Fructose 6-phosphate. ATP + D-Fructose <=> ADP + D-Fructose 6-phosphate (R00760, EC 2.7.1.1). Catalysed by hexokinase: 104524158, HKDC1, HK1.
* D-Fructose 6-phosphate => D-Fructose 1,6-bisphosphate. ATP + D-Fructose 6-phosphate <=> ADP + D-Fructose 1,6-bisphosphate (R00756, EC 2.7.1.11). Catalysed by 6-phosphofructokinase 1: 104526086, PFKP (104529385).
* D-Fructose 1,6-bisphosphate => D-Fructose 6-phosphate. D-Fructose 1,6-bisphosphate + H2O <=> D-Fructose 6-phosphate + Orthophosphate (R00762, EC 3.1.3.11). Catalysed by fructose-1,6-bisphosphatase I: 104518618, 104519224.
* D-Fructose 1,6-bisphosphate <=> D-Glyceraldehyde 3-phosphate. D-Fructose 1,6-bisphosphate <=> Glycerone phosphate + D-Glyceraldehyde 3-phosphate (R01068, EC 4.1.2.13). Catalysed by fructose-bisphosphate aldolase, class I: 104518854, 104532903.
* D-Glyceraldehyde 3-phosphate <=> Glycerone phosphate (R01015, EC 5.3.1.1). Catalysed by triosephosphate isomerase (TIM): TPI1 (104526425).
* beta-D-Fructose 2,6-bisphosphate => D-Fructose 6-phosphate. beta-D-Fructose 2,6-bisphosphate + H2O <=> D-Fructose 6-phosphate + Orthophosphate (R00763, EC 3.1.3.46). Catalysed by 6-phosphofructo-2-kinase / fructose-2,6-biphosphatase 3: PFKFB3 (104519381); fructose-2,6-bisphosphatase: TIGAR (104526642); 6-phosphofructo-2-kinase / fructose-2,6-biphosphatase 2: PFKFB2 (104520153); 6-phosphofructo-2-kinase / fructose-2,6-biphosphatase 4: 104520782.
* D-Fructose 1-phosphate <=> Glycerone phosphate + D-Glyceraldehyde (R02568, EC 4.1.2.13). Catalysed by fructose-bisphosphate aldolase, class I: 104518854, 104532903.
* beta-D-Fructose 2,6-bisphosphate => beta-D-Fructose 6-phosphate. beta-D-Fructose 2,6-bisphosphate + H2O <=> beta-D-Fructose 6-phosphate + Orthophosphate (R02731, EC 3.1.3.46). Catalysed by 6-phosphofructo-2-kinase / fructose-2,6-biphosphatase 3: PFKFB3; fructose-2,6-bisphosphatase: TIGAR.
* D-Sorbitol <=> alpha-D-Glucose. D-Sorbitol + NADP+ <=> alpha-D-Glucose + NADPH + H+ (R01787, EC 1.1.1.21). Catalysed by aldehyde reductase: 104518283, 104518987.
* L-Fucose 1-phosphate <=> GDP-L-fucose. GTP + L-Fucose 1-phosphate <=> Diphosphate + GDP-L-fucose (R01951, EC 2.7.7.30). Catalysed by fucose-1-phosphate guanylyltransferase: FPGT (104525836).

Modules complete in this genome:
* GDP-L-Fuc biosynthesis, GDP-Man => GDP-L-Fuc (M01016)
